Valine, leucine and isoleucine biosynthesis - Dickeya lacustris
KEGG pathway dlc00290
Organism: Dickeya lacustris (Prokaryotes > Bacteria > Enterobacteria > Dickeya)
Genes are placed on KEGG's reference pathway by orthology. The organism may not use every step.
Class: Metabolism > Amino acid metabolism

[Valine/isoleucine biosynthesis, pyruvate => valine / 2-oxobutanoate => isoleucine (module M00019, complete in this genome)]
1. Pyruvate => (S)-2-Acetolactate. (S)-2-Acetolactate + CO2 <=> 2 Pyruvate (R00226, EC 2.2.1.6). Catalysed by acetolactate synthase I/II/III large subunit: alsS (O1Q98_08295), ilvG (O1Q98_12705), ilvB (O1Q98_14510), ilvI (O1Q98_14580); acetolactate synthase I/III small subunit: ilvN (O1Q98_14505), ilvN (O1Q98_14585); acetolactate synthase II small subunit: ilvM (O1Q98_12710).
2. (S)-2-Acetolactate <=> 3-Hydroxy-3-methyl-2-oxobutanoic acid (R05071, EC 1.1.1.86). Catalysed by ketol-acid reductoisomerase: ilvC (O1Q98_12765).
3. 3-Hydroxy-3-methyl-2-oxobutanoic acid <=> (R)-2,3-Dihydroxy-3-methylbutanoate. (R)-2,3-Dihydroxy-3-methylbutanoate + NADP+ <=> 3-Hydroxy-3-methyl-2-oxobutanoic acid + NADPH + H+ (R04440, EC 1.1.1.86). Catalysed by ketol-acid reductoisomerase: ilvC.
- Alternative to steps 2-3: (S)-2-Acetolactate => (R)-2,3-Dihydroxy-3-methylbutanoate. (R)-2,3-Dihydroxy-3-methylbutanoate + NADP+ <=> (S)-2-Acetolactate + NADPH + H+ (R04439, EC 1.1.1.86). Catalysed by ketol-acid reductoisomerase: ilvC.
4. (R)-2,3-Dihydroxy-3-methylbutanoate => 3-Methyl-2-oxobutanoic acid. (R)-2,3-Dihydroxy-3-methylbutanoate <=> 3-Methyl-2-oxobutanoic acid + H2O (R04441, EC 4.2.1.9). Catalysed by dihydroxy-acid dehydratase: ilvD (O1Q98_12720).
5. 3-Methyl-2-oxobutanoic acid => L-Valine. L-Valine + 2-Oxoglutarate <=> 3-Methyl-2-oxobutanoic acid + L-Glutamate (R01214, EC 2.6.1.42). Catalysed by branched-chain amino acid aminotransferase: ilvE (O1Q98_12715).
6. New starting compound: 2-Oxobutanoate => (S)-2-Aceto-2-hydroxybutanoate. Pyruvate + 2-Oxobutanoate <=> (S)-2-Aceto-2-hydroxybutanoate + CO2 (R08648, EC 2.2.1.6). Catalysed by acetolactate synthase I/II/III large subunit: alsS, ilvG, ilvB, ilvI; acetolactate synthase I/III small subunit: ilvN; acetolactate synthase II small subunit: ilvM.
7. (S)-2-Aceto-2-hydroxybutanoate <=> (R)-3-Hydroxy-3-methyl-2-oxopentanoate (R05069, EC 1.1.1.86). Catalysed by ketol-acid reductoisomerase: ilvC.
8. (R)-3-Hydroxy-3-methyl-2-oxopentanoate <=> (R)-2,3-Dihydroxy-3-methylpentanoate. (R)-2,3-Dihydroxy-3-methylpentanoate + NADP+ <=> (R)-3-Hydroxy-3-methyl-2-oxopentanoate + NADPH + H+ (R05068, EC 1.1.1.86). Catalysed by ketol-acid reductoisomerase: ilvC.
9. (R)-2,3-Dihydroxy-3-methylpentanoate => (S)-3-Methyl-2-oxopentanoic acid. (R)-2,3-Dihydroxy-3-methylpentanoate <=> (S)-3-Methyl-2-oxopentanoic acid + H2O (R05070, EC 4.2.1.9). Catalysed by dihydroxy-acid dehydratase: ilvD.
10. (S)-3-Methyl-2-oxopentanoic acid => L-Isoleucine. L-Isoleucine + 2-Oxoglutarate <=> (S)-3-Methyl-2-oxopentanoic acid + L-Glutamate (R02199, EC 2.6.1.42). Catalysed by branched-chain amino acid aminotransferase: ilvE.

[Leucine biosynthesis, 2-oxoisovalerate => 2-oxoisocaproate (module M00432, complete in this genome)]
1. 3-Methyl-2-oxobutanoic acid + Acetyl-CoA => alpha-Isopropylmalate. alpha-Isopropylmalate + CoA <=> Acetyl-CoA + 3-Methyl-2-oxobutanoic acid + H2O (R01213, EC 2.3.3.13). Catalysed by 2-isopropylmalate synthase: leuA (O1Q98_14570).
2. alpha-Isopropylmalate <=> (2R,3S)-3-Isopropylmalate. alpha-Isopropylmalate <=> 2-Isopropylmaleate + H2O (R03968, EC 4.2.1.33). Catalysed by 3-isopropylmalate/(R)-2-methylmalate dehydratase large subunit: leuC (O1Q98_14560); 3-isopropylmalate/(R)-2-methylmalate dehydratase small subunit: leuD (O1Q98_14555). Then: (2R,3S)-3-Isopropylmalate <=> 2-Isopropylmaleate + H2O (R04001, EC 4.2.1.33). Catalysed by 3-isopropylmalate/(R)-2-methylmalate dehydratase large subunit: leuC; 3-isopropylmalate/(R)-2-methylmalate dehydratase small subunit: leuD.
3. (2R,3S)-3-Isopropylmalate => 4-Methyl-2-oxopentanoate. (2R,3S)-3-Isopropylmalate + NAD+ <=> (2S)-2-Isopropyl-3-oxosuccinate + NADH + H+ (R04426, EC 1.1.1.85). Catalysed by 3-isopropylmalate dehydrogenase: leuB (O1Q98_14565). Then: 4-Methyl-2-oxopentanoate + CO2 <=> (2S)-2-Isopropyl-3-oxosuccinate (R01652). Non-enzymatic.

[Isoleucine biosynthesis, pyruvate => 2-oxobutanoate (module M00535, partly present)]
1. Pyruvate => (R)-2-Methylmalate. Reaction R07399. No gene is listed for this step.
2. (R)-2-Methylmalate => 2-Methylmaleate. (R)-2-Methylmalate <=> 2-Methylmaleate + H2O (R03896, EC 4.2.1.35). Catalysed by 3-isopropylmalate/(R)-2-methylmalate dehydratase large subunit: leuC; 3-isopropylmalate/(R)-2-methylmalate dehydratase small subunit: leuD.
3. 2-Methylmaleate => D-erythro-3-Methylmalate. 2-Methylmaleate + H2O <=> D-erythro-3-Methylmalate (R03898, EC 4.2.1.35). Catalysed by 3-isopropylmalate/(R)-2-methylmalate dehydratase large subunit: leuC; 3-isopropylmalate/(R)-2-methylmalate dehydratase small subunit: leuD.
4. D-erythro-3-Methylmalate => 2-Oxobutanoate. 2-Oxobutanoate + CO2 + NADH + H+ <=> D-erythro-3-Methylmalate + NAD+ (R00994, EC 1.1.1.85). Catalysed by 3-isopropylmalate dehydrogenase: leuB.

[Further reactions]
- L-Threonine => 2-Oxobutanoate. L-Threonine <=> 2-Oxobutanoate + Ammonia (R00996, EC 4.3.1.19). Catalysed by threonine dehydratase: ilvA (O1Q98_12725).
- 3-Methyl-2-oxobutanoic acid <=> L-Valine. L-Valine + Pyruvate <=> 3-Methyl-2-oxobutanoic acid + L-Alanine (R01215, EC 2.6.1.66). Catalysed by valine--pyruvate aminotransferase: O1Q98_12130.
- L-Leucine <=> 4-Methyl-2-oxopentanoate. L-Leucine + 2-Oxoglutarate <=> 4-Methyl-2-oxopentanoate + L-Glutamate (R01090, EC 2.6.1.42). Catalysed by branched-chain amino acid aminotransferase: ilvE.

[Compounds on the reference map, across all species]
Pyruvate; Acetyl-CoA; 2-Oxobutanoate; L-Leucine; 3-Methyl-2-oxobutanoic acid; L-Valine; L-Threonine; 4-Methyl-2-oxopentanoate; L-Isoleucine; (S)-3-Methyl-2-oxopentanoic acid; 2-Methylmaleate; alpha-Isopropylmalate; (R)-2-Methylmalate; 2-Isopropylmaleate; 3-Hydroxy-3-methyl-2-oxobutanoic acid; (2S)-2-Isopropyl-3-oxosuccinate; (R)-2,3-Dihydroxy-3-methylbutanoate; (2R,3S)-3-Isopropylmalate; (S)-2-Aceto-2-hydroxybutanoate; (R)-2,3-Dihydroxy-3-methylpentanoate; (S)-2-Acetolactate; D-erythro-3-Methylmalate; (R)-3-Hydroxy-3-methyl-2-oxopentanoate

[Modules complete in this genome]
- Valine/isoleucine biosynthesis, pyruvate => valine / 2-oxobutanoate => isoleucine (M00019)
- Isoleucine biosynthesis, threonine => 2-oxobutanoate => isoleucine (M00570)
- Leucine biosynthesis, 2-oxoisovalerate => 2-oxoisocaproate (M00432)

[Related pathways]
- Glycine, serine and threonine metabolism; Valine, leucine and isoleucine degradation; Pyruvate metabolism
